Pathway: Flagellar assembly - Christensenella minuta
KEGG pathway cmiu02040
Organism: Christensenella minuta (Prokaryotes > Bacteria > Clostridia > Christensenella)
Derived from the reference map by orthology, which does not show that the pathway is active here.
Class: Cellular Processes > Cell motility

[Genes]
  B1H56_04365: RNA polymerase sigma factor RpoD [K03086]
  rpoN (B1H56_01440): RNA polymerase sigma-54 factor [K03092]
